One subsystem of KBase model GCF_000950575.1, a genome-scale metabolic model of Psychromicrobium lacuslunae: 3 reactions and 3 genes.
The model file names no subsystems; reactions are grouped by the subsystem or pathway that their identifiers have in BiGG, VMH, KEGG or MetaCyc, so a group may be only a fragment of its pathway.

reaction | equation | compartment | EC | gene rule | PMID
ATP:D-fructose-6-phosphate 1-phosphotransferase | ATP + D-fructose-6-phosphate <=> ADP + H+ + D-fructose-1,6-bisphosphate | cytosol | 2.7.1.11 | UM93_RS10010 | -
D-Fructose-1,6-bisphosphate 1-phosphohydrolase | H2O + D-fructose-1,6-bisphosphate => Phosphate + D-fructose-6-phosphate | cytosol | 3.1.3.11 | UM93_RS00525 | -
D-fructose-1,6-bisphosphate D-glyceraldehyde-3-phosphate-lyase (glycerone-phosphate-forming) | D-fructose-1,6-bisphosphate <=> Glycerone-phosphate + Glyceraldehyde3-phosphate | cytosol | 4.1.2.13 | UM93_RS15395 | -

Genes: UM93_RS10010, UM93_RS00525, UM93_RS15395

Subsystem: Methane metabolism